Acetyl-CoA biosynthesis in Marinicauda algicola

Class: Metabolic intermediate biosynthesis. Proteins placed by automatic annotation (unreviewed entries).

Sub-pathway: acetyl-CoA from acetate
Step 1 of 2: acetate kinase (EC 2.7.2.1). Genes: ackA (E5163_03485, A0A4S2H3I4)
  acetate + ATP = acetyl phosphate + ADP [RHEA:11352]
